Tartrate degradation in Paracoccus laeviglucosivorans

Class: Carbohydrate acid metabolism. Proteins placed by automatic annotation (unreviewed entries).

Sub-pathway: 2-hydroxy-3-oxosuccinate from L-tartrate
Step 1 of 1: tartrate dehydrogenase (EC 1.1.1.93); D-malate dehydrogenase (decarboxylating) (EC 1.1.1.83); tartrate decarboxylase (EC 4.1.1.73). Genes: SAMN06265221_12148 (A0A521FEX6)
  (2R,3S)-tartrate + NAD(+) = 2-hydroxy-3-oxosuccinate + NADH + H(+) [RHEA:16457]
  (R)-malate + NAD(+) = pyruvate + CO2 + NADH [RHEA:18365]
  (2R,3R)-tartrate + NAD(+) = 2-hydroxy-3-oxosuccinate + NADH + H(+) [RHEA:15209]
  tartrate + NAD(+) = 2-hydroxy-3-oxosuccinate + NADH + H(+) [RHEA:18853]
  (2R,3R)-tartrate + H(+) = (R)-glycerate + CO2 [RHEA:13317]
Step 1 of 1: D-malate dehydrogenase (decarboxylating) (EC 1.1.1.83); tartrate decarboxylase (EC 4.1.1.73); tartrate dehydrogenase (EC 1.1.1.93). Genes: SAMN06265221_11244 (A0A521EAB4)
  (R)-malate + NAD(+) = pyruvate + CO2 + NADH [RHEA:18365]
  (2R,3R)-tartrate + H(+) = (R)-glycerate + CO2 [RHEA:13317]
  (2R,3S)-tartrate + NAD(+) = 2-hydroxy-3-oxosuccinate + NADH + H(+) [RHEA:16457]
  (2R,3R)-tartrate + NAD(+) = 2-hydroxy-3-oxosuccinate + NADH + H(+) [RHEA:15209]
  tartrate + NAD(+) = 2-hydroxy-3-oxosuccinate + NADH + H(+) [RHEA:18853]
